EIF5A hypusination in Galerina marginata CBS 339.88

Class: Protein modification. Proteins placed by automatic annotation (unreviewed entries).

Member: deoxyhypusine monooxygenase (EC 1.14.99.29). Genes: LIA1 (GALMADRAFT_237972, A0A067TH92)
  [eIF5A protein]-deoxyhypusine + AH2 + O2 = [eIF5A protein]-hypusine + A + H2O [RHEA:14101]
